RNA processing > ribonuclease activities > RNA-dependent RNase P complex > component POP1
Zostera marina, MapMan bin assignment (PLAZA 5.0)

Identifier: 16.6.3.1
Parent bin: RNA processing > ribonuclease activities > RNA-dependent RNase P complex

Genes assigned to this bin (1):
- Zosma04g03090
